Protein modification > phosphorylation > protein serine/threonine phosphatase superfamily > PPP Fe-Zn-dependent phosphatase families > PP2A-class  phosphatase complexes
Physcomitrium patens, MapMan bin assignment (MapMan store resource 542)

Identifier: 18.4.25.1.2
Parent bin: Protein modification > phosphorylation > protein serine/threonine phosphatase superfamily > PPP Fe-Zn-dependent phosphatase families
Child terms with annotated genes: Protein modification > phosphorylation > protein serine/threonine phosphatase superfamily > PPP Fe-Zn-dependent phosphatase families > PP2A-class  phosphatase complexes > scaffold component A (4); Protein modification > phosphorylation > protein serine/threonine phosphatase superfamily > PPP Fe-Zn-dependent phosphatase families > PP2A-class  phosphatase complexes > regulatory component B (7); Protein modification > phosphorylation > protein serine/threonine phosphatase superfamily > PPP Fe-Zn-dependent phosphatase families > PP2A-class  phosphatase complexes > regulatory component B1 (7); Protein modification > phosphorylation > protein serine/threonine phosphatase superfamily > PPP Fe-Zn-dependent phosphatase families > PP2A-class  phosphatase complexes > regulatory component B2 (7); Protein modification > phosphorylation > protein serine/threonine phosphatase superfamily > PPP Fe-Zn-dependent phosphatase families > PP2A-class  phosphatase complexes > catalytic component C (5)

Protein modification > phosphorylation > protein serine/threonine phosphatase superfamily > PPP Fe-Zn-dependent phosphatase families > PP2A-class  phosphatase complexes > scaffold component A (4):
pp3c6_29310v3.1, pp3c27_6310v3.1, pp3c16_16120v3.1, pp3c6_29317v3.1

Protein modification > phosphorylation > protein serine/threonine phosphatase superfamily > PPP Fe-Zn-dependent phosphatase families > PP2A-class  phosphatase complexes > regulatory component B (7):
pp3c11_26160v3.1, pp3c18_5350v3.1, pp3c19_12590v3.1, pp3c21_15900v3.1, pp3c22_23110v3.1, pp3c23_6990v3.1, pp3c7_720v3.1

Protein modification > phosphorylation > protein serine/threonine phosphatase superfamily > PPP Fe-Zn-dependent phosphatase families > PP2A-class  phosphatase complexes > regulatory component B1 (7):
pp3c16_17970v3.1, pp3c14_21060v3.1, pp3c17_15690v3.1, pp3c25_4390v3.1, pp3c1_30380v3.1, pp3c2_11020v3.1, pp3c17_15560v3.1

Protein modification > phosphorylation > protein serine/threonine phosphatase superfamily > PPP Fe-Zn-dependent phosphatase families > PP2A-class  phosphatase complexes > regulatory component B2 (7):
pp3c10_7960v3.1, pp3c14_22530v3.1, pp3c17_21370v3.1, pp3c1_38240v3.1, pp3c21_1300v3.1, pp3c2_3780v3.1, pp3c6_6290v3.1

Protein modification > phosphorylation > protein serine/threonine phosphatase superfamily > PPP Fe-Zn-dependent phosphatase families > PP2A-class  phosphatase complexes > catalytic component C (5):
- pp3c4_29410v3.1
- pp3c25_7000v3.1
- pp3c25_7010v3.1
- pp3c26_14290v3.1
- pp3c16_19120v3.1
